# Phytohormone action > abscisic acid > perception and signalling > perception modulator (SOAR)

Organism: Avicennia marina
Source: MapMan bin assignment (PLAZA 5.0)

Genes assigned to this bin (1):
- MSTRG.16695

Identifier: 11.1.2.7
Parent bin: Phytohormone action > abscisic acid > perception and signalling
